Organism: Vibrio mimicus. Proteins placed by automatic annotation (unreviewed entries).

Sub-pathway: protein N(6)-(lipoyl)lysine from octanoyl-[acyl-carrier-protein]
Step 1 of 2: lipoyl(octanoyl) transferase (EC 2.3.1.181). Genes: lipB (AL544_017965, A0A2J9V202)
  octanoyl-[ACP] + L-lysyl-[protein] = N(6)-octanoyl-L-lysyl-[protein] + holo-[ACP] + H(+) [RHEA:17665]
Step 2 of 2: lipoyl synthase (EC 2.8.1.8). Genes: lipA (AL544_017960, A0A2J9V1X3)
  [[Fe-S] cluster scaffold protein carrying a second [4Fe-4S](2+) cluster] + N(6)-octanoyl-L-lysyl-[protein] + 2 oxidized [2Fe-2S]-[ferredoxin] + 2 S-adenosyl-L-methionine + 4 H(+) = [[Fe-S] cluster scaffold protein] + N(6)-[(R)-dihydrolipoyl]-L-lysyl-[protein] + 4 Fe(3+) + 2 hydrogen sulfide + 2 5'-deoxyadenosine + 2 L-methionine + 2 reduced [2Fe-2S]-[ferredoxin] [RHEA:16585]

Pathway: protein lipoylation via endogenous pathway (protein modification) in Vibrio mimicus.
